One subsystem of EMBL GEMs Haematomicrobium sanguinis DSM 21259, a genome-scale metabolic model of Haematomicrobium sanguinis DSM 21259: 5 reactions and 6 genes.
The model file names no subsystems; reactions are grouped by the subsystem or pathway that their identifiers have in BiGG, VMH, KEGG or MetaCyc, so a group may be only a fragment of its pathway.

1. Isocitrate lyase, EC 4.1.3.1
   Isocitrate => Glyoxylate + Succinate  (cytosol)
   Genes: WP_026529918.1

2. Malate synthase, EC 2.3.3.9
   Acetyl-CoA + Glyoxylate + H2O => CoA + H+ + L-Malate  (cytosol)
   Genes: WP_026529919.1

3. Inorganic diphosphatase, EC 3.6.1.1
   H2O + Diphosphate => H+ + 2 Phosphate  (cytosol)
   Genes: WP_026530036.1 or WP_035744771.1 or WP_051619764.1

4. Inorganic triphosphatase, EC 3.6.1.25
   H2O + Inorganic triphosphate => H+ + Phosphate + Diphosphate  (cytosol)
   Genes: WP_051619764.1

5. Phosphoenolpyruvate carboxykinase, EC 4.1.1.49
   ATP + Oxaloacetate => ADP + CO2 + Phosphoenolpyruvate  (cytosol)
   Genes: WP_026531135.1

Subsystem: Anaplerotic Reactions